chlorophyll cycle

Organism: Aquilegia coerulea
Source: AcoeruleaCyc enzyme list, placed on PMN pathways by enzyme name (computationally predicted pathway/genome database)

Identifier: PWY-5068
Synonyms: chlorophyll b biosynthesis
Pathway class: Chlorophyll a Biosynthesis
Linked pathways: chlorophyll a -> chlorophyll a degradation I; phytyl diphosphate -> phytyl diphosphate biosynthesis; chlorophyllide a -> 3,8-divinyl-chlorophyllide a biosynthesis I (aerobic, light-dependent)
Evidence in the reference record: computational
References: PMID 9770552

Summary (from the reference record of this pathway):
General Information: Chlorophyll a (Chla) and chlorophyll b (Chlb) are the light harvesting pigments that function to capture photons and transfer them to the reaction centers. Chla and Chlb share the same structure except for the side chain at C-7 which is a methyl group in Chla and a formyl group in Chlb. Whereas the biosynthesis of Chla has been widely reported (see chlorophyll a biosynthesis I and chlorophyll a biosynthesis II), that of Chlb has been more elusive. Although it has long been known that Chla appears before Chlb when chlorophyll synthesis begins, little was known of the formation of the formyl group of Chlb. The discovery of the chlorophyllide a oxidase (CAO) showed that this enzyme was sufficient for the transition of a- to b-type chlorophyll pigments [PMID 10758481, 10468639]. The subsequent reduction of Chlb, back to Chla (and its hydrolysis to chlorophyllide a) suggested the existence of a cyclic pathway for chlorophylls interconversion [PMID 8576141, 16228557].

Steps:
1. chlorophyllide b + phytyl diphosphate + 2 H+ => chlorophyll b + diphosphate (EC 2.5.1.62; RXN-7674)
   no enzyme is linked to this step in the database
   follows step 7
2. chlorophyll b + NAD(P)H => 71-hydroxychlorophyll a + NAD(P)+ (EC 1.1.1.294; RXN-7678)
   enzyme: chlorophyll b reductase, encoded by Aqcoe7G176800, Aqcoe1G064300
3. 71-hydroxychlorophyll a + 2 reduced ferredoxin [iron-sulfur] cluster + 2 H+ => chlorophyll a + 2 oxidized ferredoxin [iron-sulfur] cluster + H2O (EC 1.17.7.2; RXN-7679)
   enzyme: 71-hydroxychlorophyll a reductase, encoded by Aqcoe5G008900
4. chlorophyll a + diphosphate => chlorophyllide a + phytyl diphosphate + H+ (EC 2.5.1.62; RXN1F-66)
   enzyme: chlorophyll synthetase, encoded by Aqcoe2G089400, Aqcoe1G414100
5. chlorophyllide a + dioxygen + NADPH + H+ => 71-hydroxychlorophyllide a + H2O + NADP+ (EC 1.13.12.14; RXN-7676)
   enzyme: Chlorophyllide a oxygenase, encoded by Aqcoe6G023000
6. 71-hydroxychlorophyllide a + dioxygen + NADPH + H+ => 71-dihydroxychlorophyllide a + H2O + NADP+ (EC 1.13.12.14; RXN-7677)
   enzyme: 71-hydroxychlorophyllide a monooxygenase, encoded by Aqcoe6G023000
7. 71-dihydroxychlorophyllide a => chlorophyllide b + H2O (RXN-18400; spontaneous)

Genes (6): Aqcoe7G176800, Aqcoe1G064300, Aqcoe5G008900, Aqcoe2G089400, Aqcoe1G414100, Aqcoe6G023000
